Cysteine--tRNA ligase, cytoplasmic (Cars, UniProt Q9ER72)

Organism: Mus musculus
Cofactors: Zinc (II) ion
EC: 6.1.1.16

Reactions catalysed:
Adenosine triphosphate + L-Cysteine + tRNA(Cys) => Adenosine monophosphate + Pyrophosphate + L-Cysteinyl-tRNA(Cys)